# Hes1
Organism: Rattus norvegicus (translated from human by orthology)
Identifier: Q04666
Protein name: Transcription factor HES-1

Regulation collected from pathway and interaction resources:
1. Notch1 (Neurogenic locus notch homolog protein 1) activates Hes1 [ACSN, SPIKE, Wang; PMID 16039586, 17143292, 19000719, 19619488, 23343194, 18495817]
2. Hes6 inhibits Hes1 [BioGRID, Cui2007, HPRD, NetPath, Wang; PMID 17868320, 10851137]
3. Prkca inhibits Hes1 [HPRD, NetworKIN, PhosphoPoint, PhosphoSite, SIGNOR, iPTMnet, phosphoELM; PMID 9389649, 17570479]
4. Rbpj activates Hes1 [BioGRID, SIGNOR, Wang; PMID 19866488, 10520600]
5. A6KCA8 activates Hes1 [SPIKE; PMID 18495817]
6. Jak2 (Tyrosine-protein kinase JAK2) acts on Hes1 [HPRD, NetPath, PhosphoPoint, SPIKE, Wang; PMID 15156153]
7. Signalling regulators without a cited paper, each activates Hes1: A6JX81, Atf2, Atr, Btk, Cdk5, Cdk7, Chek1, Ep300, Fgfr4, Jun, Maml1, Maml2 [Wang]
8. Signalling regulators without a cited paper, each inhibits Hes1: Hdac1, Ncor1, Ncor2, Spen, Tp63, Twist1 [Wang]
9. Signalling regulators without a cited paper, each acts on Hes1: Prkcb, Prkcd, Prkce, Prkcg [HPRD, PhosphoSite, phosphoELM]
10. Hes1 (Transcription factor HES-1) induces transcription of Hes1 [ExTRI, Pavlidis2021; PMID 10066785, 12682059, 14722248, 15110721, 15536134, 16916793, 18852286, 19109490, 19124651, 19321451, 21205878, 22167192, 22172337, 23267012, 23990620, 24185616, 9570134]
11. Notch1 (Neurogenic locus notch homolog protein 1) induces transcription of Hes1 [GOA, KEGG, Pavlidis2021, SIGNOR, TFactS; PMID 10066785, 10205173, 10520600, 10933396, 11120788, 11741889, 11866432, 12814948, 15546612, 16869730, 19165418, 20007915, 21956839, 7566092, 9819428]
12. Rbpj induces transcription of Hes1 [DoRothEA-A, ExTRI, GOA, KEGG, KEGG-MEDICUS, Pavlidis2021, SIGNOR, TFactS, DoRothEA confidence A; PMID 10066785, 10205173, 10520600, 10933396, 11120788, 11866432, 12814948, 17611704, 21311046, 22718343, 7566092, 9819428]
13. Ikzf1 represses transcription of Hes1 [ExTRI, NTNU.Curated; PMID 16354692, 18852286, 23990620]
14. Pax3 induces transcription of Hes1 [ExTRI, Pavlidis2021; PMID 18308300, 20833714, 21169561]
15. A6HC66 induces transcription of Hes1 [ExTRI, Pavlidis2021; PMID 20010940, 28602625]
16. A6HQV2 induces transcription of Hes1 [TFactS; PMID 17873912, 19095649]
17. Id2 (DNA-binding protein inhibitor ID-2) represses transcription of Hes1 [GOA, Pavlidis2021; PMID 17681138, 19109490]
18. Myc (Myc proto-oncogene protein) induces transcription of Hes1 [ExTRI, GEREDB, IntAct, KEGG, RegNetwork, TRED, DoRothEA confidence A; PMID 19021144, 20388374]
19. Rela induces transcription of Hes1 [ExTRI, NTNU.Curated, TRRUST, DoRothEA confidence D; PMID 11884528, 17876798]
20. Sox9 (Transcription factor SOX-9) induces transcription of Hes1 [ExTRI, NTNU.Curated, Pavlidis2021, ReMap, TRRUST, DoRothEA confidence A; PMID 17267606, 19322650]
21. A0A0G2JSI8 regulates transcription of Hes1 [DoRothEA-reviews, HOCOMOCO, RegNetwork, TRED, DoRothEA confidence A; PMID 17721441]
22. A0A8I5ZP60 induces transcription of Hes1 [TRRUST; PMID 15546612]
23. A6ILF7 induces transcription of Hes1 [ExTRI, NTNU.Curated; PMID 17611704]
24. A6IS23 represses transcription of Hes1 [ExTRI, NTNU.Curated; PMID 21259317]
25. A6K3I4 represses transcription of Hes1 [SIGNOR, TRRUST, DoRothEA confidence D; PMID 21573214]
26. Ascl1 (Achaete-scute homolog 1) induces transcription of Hes1 [Pavlidis2021; PMID 19191219]
27. Creb1 (Cyclic AMP-responsive element-binding protein 1) induces transcription of Hes1 [SIGNOR; PMID 14614508]
28. Ctnnb1 induces transcription of Hes1 [Pavlidis2021; PMID 21956839]
29. Foxp3 regulates transcription of Hes1 [HTRIdb; PMID 20554955]
30. Gli2 induces transcription of Hes1 [ExTRI, NTNU.Curated; PMID 19124651]
31. Hdac1 (Histone deacetylase 1) represses transcription of Hes1 [SIGNOR; PMID 18762022]
32. Id3 (DNA-binding protein inhibitor ID-3) induces transcription of Hes1 [GOA; PMID 17681138]
33. Jun (Transcription factor Jun) represses transcription of Hes1 [NTNU.Curated; PMID 11893774]
34. Lmo3 represses transcription of Hes1 [SIGNOR, TRRUST; PMID 21573214]
35. Maml1 induces transcription of Hes1 [Pavlidis2021; PMID 26225565]
36. Maml2 induces transcription of Hes1 [SIGNOR; PMID 12386158]
37. Myt1l represses transcription of Hes1 [SIGNOR; PMID 28379941]
38. Nfia represses transcription of Hes1 [ExTRI, Pavlidis2021; PMID 20610746]
39. Nfkb1 induces transcription of Hes1 [TRRUST, DoRothEA confidence D; PMID 17876798]
40. Nfkb2 induces transcription of Hes1 [ExTRI, KEGG; PMID 24892805]
41. Notch3 represses transcription of Hes1 [TRRUST; PMID 22117196]
42. Nr3c1 represses transcription of Hes1 [ENCODE-proximal, ExTRI, GEREDB, NTNU.Curated; PMID 18762022]
43. Pitx1 (Pituitary homeobox 1) represses transcription of Hes1 [TRRUST, DoRothEA confidence D; PMID 21425961]
44. Runx3 represses transcription of Hes1 [TRRUST, DoRothEA confidence D; PMID 19800882]
45. Smad2 (SMAD family member 2) induces transcription of Hes1 [ExTRI, NTNU.Curated; PMID 17981798]
46. Smad3 (SMAD family member 3) induces transcription of Hes1 [ExTRI, NTNU.Curated; PMID 17981798]
47. Sox1 represses transcription of Hes1 [ExTRI, NTNU.Curated; PMID 15110721]
48. Phosphorylation at Ser37 by Prkca [HPRD, KEA, PhosphoSite, SIGNOR, phosphoELM; PMID 17570479, 9389649]; Prkca [SIGNOR; PMID 9389649]; Prkcb [HPRD, PhosphoSite, phosphoELM]; Prkcg [HPRD, PhosphoSite, phosphoELM]; Prkcd [HPRD, PhosphoSite, phosphoELM]; Prkce [HPRD, PhosphoSite, phosphoELM]
49. Phosphorylation at Ser38 by Prkca [HPRD, KEA, PhosphoSite, SIGNOR, phosphoELM; PMID 17570479, 9389649]; Prkca [SIGNOR; PMID 9389649]; Prkcb [HPRD, PhosphoSite, phosphoELM]; Prkcg [HPRD, PhosphoSite, phosphoELM]; Prkcd [HPRD, PhosphoSite, phosphoELM]; Prkce [HPRD, PhosphoSite, phosphoELM]
50. Phosphorylation at Ser263 by Mapk9 [PhosphoSite]; Mapk8 [PhosphoSite]
51. Binding partners, no direction known: A0A0G2K0E4 [Cui2007, Wang]; A0A8I6A306 [HPRD, InnateDB; PMID 12535671]; A6JUS1 [Cui2007, HPRD, NetPath, SPIKE, Wang; PMID 11486045]; A6JX81 [KEGG]; Ccnd1 [KEGG]; Cdk1 [KEGG]; Erbb2 [KEGG]; F7F6U3 [Cui2007, Wang]; Fanca [HPRD, Lit-BM-17, Wang; PMID 18550849]; Fance [HPRD, Wang; PMID 18550849]; Fancf [HPRD, Lit-BM-17, Wang; PMID 18550849]; Fancg [HPRD, Lit-BM-17, SPIKE, Wang; PMID 18550849]; Fancl [HPRD, Lit-BM-17, Wang; PMID 18550849]; Hes1 [HINT, NetPath; PMID 24403087, 35640677, 10851137, 11486045, 15156153]; Id1 [Cui2007, HPRD, NetPath, SPIKE, Wang; PMID 11756408, 10022839]; Id2 [Cui2007, HPRD, NetPath, SPIKE, Wang; PMID 11756408]; Id3 [Cui2007, HPRD, NetPath, SPIKE, Wang; PMID 11756408]; Id4 [Cui2007, HPRD, NetPath, SPIKE, Wang; PMID 11756408]; Slc12a9 [KEGG]